# Terpenoid backbone biosynthesis - Rhodopseudomonas palustris BisB18
KEGG pathway rpc00900
Organism: Rhodopseudomonas palustris BisB18 (Prokaryotes > Bacteria > Alphaproteobacteria > Rhodopseudomonas)
The steps and any description are KEGG's general ones. This genome's genes are matched to them by orthology.
Class: Metabolism > Metabolism of terpenoids and polyketides

Terpenoids, also known as isoprenoids, are a large class of natural products consisting of isoprene (C5) units. There are two biosynthetic pathways, the mevalonate pathway and the non-mevalonate pathway or the MEP/DOXP pathway, for the terpenoid building blocks: isopentenyl diphosphate (IPP) and dimethylallyl diphosphate (DMAPP). The action of prenyltransferases then generates higher-order building blocks: geranyl diphosphate (GPP), farsenyl diphosphate (FPP), and geranylgeranyl diphosphate (GGPP), which are the precursors of monoterpenoids (C10), sesquiterpenoids (C15), and diterpenoids (C20), respectively. Condensation of these building blocks gives rise to the precursors of sterols (C30) and carotenoids (C40). The MEP/DOXP pathway is absent in higher animals and fungi, but in green plants the MEP/DOXP and mevalonate pathways co-exist in separate cellular compartments. The MEP/DOXP pathway, operating in the plastids, is responsible for the formation of essential oil monoterpenes and linalyl acetate, some sesquiterpenes, diterpenes, and carotenoids and phytol. The mevalonate pathway, operating in the cytosol, gives rise to triterpenes, sterols, and most sesquiterpenes.

[C5 isoprenoid biosynthesis, non-mevalonate pathway (module M00096, partly present)]
Step 1: D-Glyceraldehyde 3-phosphate + Pyruvate <=> 1-Deoxy-D-xylulose 5-phosphate. Pyruvate + D-Glyceraldehyde 3-phosphate <=> 1-Deoxy-D-xylulose 5-phosphate + CO2 (R05636, EC 2.2.1.7). Catalysed by 1-deoxy-D-xylulose-5-phosphate synthase: RPC_1149.
Step 2: 1-Deoxy-D-xylulose 5-phosphate => 2-C-Methyl-D-erythritol 4-phosphate. 2-C-Methyl-D-erythritol 4-phosphate + NADP+ <=> 1-Deoxy-D-xylulose 5-phosphate + NADPH + H+ (R05688, EC 1.1.1.267). Catalysed by 1-deoxy-D-xylulose-5-phosphate reductoisomerase: RPC_2442.
Step 3: 2-C-Methyl-D-erythritol 4-phosphate => 4-(Cytidine 5'-diphospho)-2-C-methyl-D-erythritol. 2-C-Methyl-D-erythritol 4-phosphate + CTP <=> 4-(Cytidine 5'-diphospho)-2-C-methyl-D-erythritol + Diphosphate (R05633, EC 2.7.7.60). Catalysed by 2-C-methyl-D-erythritol 4-phosphate cytidylyltransferase / 2-C-methyl-D-erythritol 2,4-cyclodiphosphate synthase: RPC_2575.
Step 4: 4-(Cytidine 5'-diphospho)-2-C-methyl-D-erythritol => 2-Phospho-4-(cytidine 5'-diphospho)-2-C-methyl-D-erythritol. 4-(Cytidine 5'-diphospho)-2-C-methyl-D-erythritol + ATP <=> 2-Phospho-4-(cytidine 5'-diphospho)-2-C-methyl-D-erythritol + ADP (R05634, EC 2.7.1.148). Catalysed by 4-diphosphocytidyl-2-C-methyl-D-erythritol kinase: RPC_4356.
Step 5: 2-Phospho-4-(cytidine 5'-diphospho)-2-C-methyl-D-erythritol => 2-C-Methyl-D-erythritol 2,4-cyclodiphosphate. 2-Phospho-4-(cytidine 5'-diphospho)-2-C-methyl-D-erythritol <=> 2-C-Methyl-D-erythritol 2,4-cyclodiphosphate + CMP (R05637, EC 4.6.1.12). Catalysed by 2-C-methyl-D-erythritol 4-phosphate cytidylyltransferase / 2-C-methyl-D-erythritol 2,4-cyclodiphosphate synthase: RPC_2575.
Step 6: 2-C-Methyl-D-erythritol 2,4-cyclodiphosphate => 1-Hydroxy-2-methyl-2-butenyl 4-diphosphate. 2-C-Methyl-D-erythritol 2,4-cyclodiphosphate + 2 Reduced ferredoxin <=> 1-Hydroxy-2-methyl-2-butenyl 4-diphosphate + H2O + 2 Oxidized ferredoxin (R08689, EC 1.17.7.1). Catalysed by (E)-4-hydroxy-3-methylbut-2-enyl-diphosphate synthase: RPC_0491. Alternatively: 1-Hydroxy-2-methyl-2-butenyl 4-diphosphate + H2O + Oxidized flavodoxin <=> 2-C-Methyl-D-erythritol 2,4-cyclodiphosphate + Reduced flavodoxin (R10859, EC 1.17.7.3). Catalysed by (E)-4-hydroxy-3-methylbut-2-enyl-diphosphate synthase: RPC_0491.
Step 7: 1-Hydroxy-2-methyl-2-butenyl 4-diphosphate => Isopentenyl diphosphate. 1-Hydroxy-2-methyl-2-butenyl 4-diphosphate + 2 Reduced ferredoxin + 2 H+ <=> Isopentenyl diphosphate + 2 Oxidized ferredoxin + H2O (R05884, EC 1.17.7.4). Catalysed by 4-hydroxy-3-methylbut-2-en-1-yl diphosphate reductase: RPC_1726, RPC_4078.
Step 8: Isopentenyl diphosphate <=> Dimethylallyl diphosphate. Reaction R01123. No gene is listed for this step.

[C10-C20 isoprenoid biosynthesis, bacteria (module M00364, partly present)]
Step 1: Dimethylallyl diphosphate + Isopentenyl diphosphate => Geranyl diphosphate. Dimethylallyl diphosphate + Isopentenyl diphosphate <=> Diphosphate + Geranyl diphosphate (R01658, EC 2.5.1.1). Catalysed by farnesyl diphosphate synthase: RPC_0497; geranylgeranyl diphosphate synthase, type II: RPC_1290.
Step 2: Geranyl diphosphate + Isopentenyl diphosphate => trans,trans-Farnesyl diphosphate. Geranyl diphosphate + Isopentenyl diphosphate <=> Diphosphate + trans,trans-Farnesyl diphosphate (R02003, EC 2.5.1.10). Catalysed by farnesyl diphosphate synthase: RPC_0497; geranylgeranyl diphosphate synthase, type II: RPC_1290.
Step 3: trans,trans-Farnesyl diphosphate + Isopentenyl diphosphate => Geranylgeranyl diphosphate. trans,trans-Farnesyl diphosphate + Isopentenyl diphosphate <=> Diphosphate + Geranylgeranyl diphosphate (R02061, EC 2.5.1.29). Catalysed by geranylgeranyl diphosphate synthase, type II: RPC_1290.

[Further reactions]
  Acetyl-CoA <=> Acetoacetyl-CoA. 2 Acetyl-CoA <=> CoA + Acetoacetyl-CoA (R00238, EC 2.3.1.16, 2.3.1.9). Catalysed by acetyl-CoA C-acetyltransferase: RPC_0504, RPC_0636, RPC_0641, RPC_0736, RPC_0832, RPC_1050, RPC_2005, RPC_2228, RPC_3100.
  trans-Anhydromevalonate 5-phosphate => Isopentenyl phosphate. trans-Anhydromevalonate 5-phosphate <=> Isopentenyl phosphate + CO2 (R12895, EC 4.1.1.126). Catalysed by flavin prenyltransferase: RPC_0842, RPC_4782.
  1-Hydroxy-2-methyl-2-butenyl 4-diphosphate => Dimethylallyl diphosphate. Dimethylallyl diphosphate + 2 Oxidized ferredoxin + H2O <=> 1-Hydroxy-2-methyl-2-butenyl 4-diphosphate + 2 Reduced ferredoxin + 2 H+ (R08210, EC 1.17.7.4). Catalysed by 4-hydroxy-3-methylbut-2-en-1-yl diphosphate reductase: RPC_1726, RPC_4078.
  trans,trans-Farnesyl diphosphate => di-trans,poly-cis-Undecaprenyl diphosphate. trans,trans-Farnesyl diphosphate + 8 Isopentenyl diphosphate <=> di-trans,poly-cis-Undecaprenyl diphosphate + 8 Diphosphate (R06447, EC 2.5.1.31). Catalysed by undecaprenyl diphosphate synthase: RPC_2440.
  trans,trans-Farnesyl diphosphate => all-trans-Octaprenyl diphosphate. trans,trans-Farnesyl diphosphate + 5 Isopentenyl diphosphate <=> all-trans-Octaprenyl diphosphate + 5 Diphosphate (R09248, EC 2.5.1.90). Catalysed by octaprenyl-diphosphate synthase: RPC_4354.
  Geranylgeranyl diphosphate => Phytyl diphosphate. Geranylgeranyl diphosphate + 3 H+ + 3 NADPH <=> Phytyl diphosphate + 3 NADP+ (R02063, EC 1.3.1.83). Catalysed by geranylgeranyl diphosphate/geranylgeranyl-bacteriochlorophyllide a reductase: RPC_1304.

[Compounds on the reference map, across all species]
Pyruvate; Acetyl-CoA; D-Glyceraldehyde 3-phosphate; Isopentenyl diphosphate; Dimethylallyl diphosphate; Acetoacetyl-CoA; Geranyl diphosphate; Geranylgeranyl diphosphate; (S)-3-Hydroxy-3-methylglutaryl-CoA; (R)-Mevalonate; trans,trans-Farnesyl diphosphate; (R)-5-Phosphomevalonate; (2E,6E)-Farnesol; (R)-5-Diphosphomevalonate; all-trans-Hexaprenyl diphosphate; cis-1,4-Polyisoprene; 2-trans,6-trans-Farnesal; all-trans-Nonaprenyl diphosphate; all-trans-Octaprenyl diphosphate; all-trans-Heptaprenyl diphosphate; all-trans-Pentaprenyl diphosphate; Protein C-terminal S-farnesyl-L-cysteine; di-trans,poly-cis-Undecaprenyl diphosphate; Protein C-terminal S-farnesyl-L-cysteine methyl ester; Phytyl diphosphate; ditrans,polycis-Polyprenyl diphosphate; Polyprenol; 2-C-Methyl-D-erythritol 4-phosphate; 4-(Cytidine 5'-diphospho)-2-C-methyl-D-erythritol; 2-Phospho-4-(cytidine 5'-diphospho)-2-C-methyl-D-erythritol; 1-Deoxy-D-xylulose 5-phosphate; 2-C-Methyl-D-erythritol 2,4-cyclodiphosphate; 1-Hydroxy-2-methyl-2-butenyl 4-diphosphate; Isoprene; 2-cis,6-trans-Farnesyl diphosphate; all-trans-Decaprenyl diphosphate; trans,octacis-Decaprenyl diphosphate; Farnesylcysteine; 2-cis,6-cis-Farnesyl diphosphate; tritrans,heptacis-Undecaprenyl diphosphate; trans,polycis-Polyprenyl diphosphate; S-Farnesyl protein; trans,trans-Farnesyl phosphate; Isopentenyl phosphate; (R)-Mevalonate 3-phosphate; (R)-Mevalonate 3,5-bisphosphate; trans-Anhydromevalonate 5-phosphate

[Related pathways]
  Glycolysis / Gluconeogenesis; Ubiquinone and other terpenoid-quinone biosynthesis; Cysteine and methionine metabolism; Carotenoid biosynthesis; Sesquiterpenoid and triterpenoid biosynthesis
